Glycerophospholipid metabolism in Mycobacterium szulgai

Class: Membrane lipid metabolism. Proteins placed by automatic annotation (unreviewed entries).

Member: glycerol-3-phosphate dehydrogenase [NAD(P)(+)] (EC 1.1.1.94); glycerol-3-phosphate dehydrogenase (NAD(+)) (EC 1.1.1.8). Genes: gpsA (AWC27_22785, A0A1X2F349), gpsA (AWC27_17915, A0A1X2FFW9)
  sn-glycerol 3-phosphate + NAD(+) = dihydroxyacetone phosphate + NADH + H(+) [RHEA:11092]
  sn-glycerol 3-phosphate + NADP(+) = dihydroxyacetone phosphate + NADPH + H(+) [RHEA:11096]
